Protein glycosylation in Streptomyces toyocaensis

Class: Protein modification. Proteins placed by automatic annotation (unreviewed entries).

Other members. Genes: BU52_15545 (A0A081XRH6)
